# Streptomycin biosynthesis - Salinivibrio sp. YCSC6
KEGG pathway saly00521
Organism: Salinivibrio sp. YCSC6 (Prokaryotes > Bacteria > other Gammaproteobacteria > Salinivibrio)
Projected from a reference pathway through KEGG orthologs, so not all of it need apply to this organism.
Class: Metabolism > Biosynthesis of other secondary metabolites

Streptomycin is an aminocyclitol-aminoglycoside antibiotic produced by Streptomyces griseus. Streptomycin consists of aminocyclitol (streptidine), 6-deoxyhexose (streptose), and N-methyl-L-glucosamine moieties, which are formed by independent biosynthetic pathways. All of the moieties are derived from D-glucose. The streptidine moiety is synthesized via myo-inositol, which is then oxidized at C-1 and transaminated to give scyllo-inosamine. After phosphorylation, the compound is transamidinated by arginine. The same procedure is repeated at the C-3 position. The streptose moiety is made from D-glucose via a dTDP-glucose pathway. The exact biosynthetic route for the N-methyl-L-glucosamine moiety is unknown, though the biosynthetic gene cluster have been proposed.

dTDP-L-Rha biosynthesis, Glc-1P => dTDP-L-Rha (module M00793, complete in this genome):
(1) D-Glucose 1-phosphate => dTDP-glucose. dTTP + D-Glucose 1-phosphate <=> Diphosphate + dTDP-glucose (R02328, EC 2.7.7.24). Catalysed by glucose-1-phosphate thymidylyltransferase: rfbA (E8E00_04175).
(2) dTDP-glucose => dTDP-4-oxo-6-deoxy-D-glucose. dTDP-glucose <=> dTDP-4-oxo-6-deoxy-D-glucose + H2O (R06513, EC 4.2.1.46). Catalysed by dTDP-glucose 4,6-dehydratase: rfbB (E8E00_04170).
(3) dTDP-4-oxo-6-deoxy-D-glucose <=> dTDP-4-dehydro-beta-L-rhamnose (R06514, EC 5.1.3.13). Catalysed by dTDP-4-dehydrorhamnose 3,5-epimerase: rfbC (E8E00_04185).
(4) dTDP-4-dehydro-beta-L-rhamnose => dTDP-L-rhamnose. dTDP-L-rhamnose + NADP+ <=> dTDP-4-dehydro-beta-L-rhamnose + NADPH + H+ (R02777, EC 1.1.1.133). Catalysed by dTDP-4-dehydrorhamnose reductase: rfbD (E8E00_04180).

Further reactions:
* D-Glucose 1-phosphate <=> D-Glucose 6-phosphate (R08639, EC 5.4.2.2). Catalysed by phosphoglucomutase: pgm (E8E00_08780).
* 1D-myo-Inositol 3-phosphate => myo-Inositol. 1D-myo-Inositol 3-phosphate + H2O <=> myo-Inositol + Orthophosphate (R01187, EC 3.1.3.25). Catalysed by myo-inositol-1(or 4)-monophosphatase: suhB (E8E00_02705).

Modules complete in this genome:
* dTDP-L-Rha biosynthesis, Glc-1P => dTDP-L-Rha (M00793)
